Organism: Hydrogenovibrio thermophilus. Proteins placed by automatic annotation (unreviewed entries).

Sub-pathway: FMN from riboflavin (ATP route)
Step 1 of 1: riboflavin kinase (EC 2.7.1.26); FAD synthase (EC 2.7.7.2). Genes: EPV75_03090 (A0A410H1E3)
  riboflavin + ATP = FMN + ADP + H(+) [RHEA:14357]
  FMN + ATP + H(+) = FAD + diphosphate [RHEA:17237]

Pathway: FMN biosynthesis (cofactor biosynthesis) in Hydrogenovibrio thermophilus.
